Clusters of the STRING functional association network
Organism: Physcomitrium patens
Each line gives the genes, then the name.

PHYPA_030650, PHYPA_029304, PHYPA_025233, PHYPA_023113, PHYPA_013466, PHYPA_011892, PHYPA_006391, PHYPA_029888, PHYPA_016531, PHYPA_025041, PHYPA_028485 -> Mixed, incl. GINS complex, and Replication fork arrest
PHYPA_029304, PHYPA_025233, PHYPA_011892, PHYPA_029888, PHYPA_016531, PHYPA_028485 -> GINS complex, and Replication fork arrest
PHYPA_028697, PHYPA_028698, PHYPA_029287, PHYPA_029327, PHYPA_028387, PHYPA_027005, PHYPA_027090, PHYPA_025901, PHYPA_026367, PHYPA_025186, PHYPA_022581, PHYPA_022832, PHYPA_022015, PHYPA_022244, PHYPA_020305, PHYPA_021134, PHYPA_019460, PHYPA_019840, PHYPA_019919, PHYPA_019990, PHYPA_017965, PHYPA_018083, PHYPA_018522, PHYPA_018816, PHYPA_015828, PHYPA_015185, PHYPA_011361, PHYPA_011411, PHYPA_011470, PHYPA_011602, PHYPA_011689, PHYPA_012004, PHYPA_009070, PHYPA_009103, PHYPA_007600, PHYPA_006287, PHYPA_006368, PHYPA_004336, PHYPA_004537, PHYPA_005179, FEN1, PHYPA_003727, PHYPA_001018, PHYPA_001070, PHYPA_001128, PHYPA_001439, PHYPA_001778, PHYPA_001913 -> Mixed, incl. Base excision repair, and Nonhomologous End-Joining (NHEJ)
PHYPA_029287, PHYPA_029327, PHYPA_028387, PHYPA_025901, PHYPA_022581, PHYPA_022015, PHYPA_022244, PHYPA_020305, PHYPA_021134, PHYPA_019460, PHYPA_019840, PHYPA_017965, PHYPA_018522, PHYPA_015828, PHYPA_011602, PHYPA_012004, PHYPA_009103, PHYPA_007600, PHYPA_006287, PHYPA_004537, PHYPA_005179, FEN1, PHYPA_003727, PHYPA_001070, PHYPA_001128, PHYPA_001439, PHYPA_001913 -> Mixed, incl. DNA-(apurinic or apyrimidinic site) endonuclease activity, and Alkylbase DNA N-glycosylase activity
PHYPA_029287, PHYPA_022581, PHYPA_022015, PHYPA_022244, PHYPA_020305, PHYPA_019460, PHYPA_019840, PHYPA_017965, PHYPA_011602, PHYPA_009103, PHYPA_006287, PHYPA_004537, PHYPA_005179, PHYPA_003727, PHYPA_001439, PHYPA_001913 -> DNA-(apurinic or apyrimidinic site) endonuclease activity, and Alkylbase DNA N-glycosylase activity
PHYPA_029287, PHYPA_022581, PHYPA_022015, PHYPA_020305, PHYPA_019460, PHYPA_017965, PHYPA_011602, PHYPA_009103, PHYPA_004537, PHYPA_001439, PHYPA_001913 -> Double-stranded DNA exodeoxyribonuclease activity, and DNA-7-methylguanine glycosylase activity
PHYPA_029287, PHYPA_022581, PHYPA_022015, PHYPA_019460, PHYPA_011602, PHYPA_001913 -> Displacement of DNA glycosylase by APEX1, and Double-stranded DNA 3-5 exodeoxyribonuclease activity
PHYPA_029327, PHYPA_028387, PHYPA_025901, PHYPA_021134, PHYPA_018522, PHYPA_012004, PHYPA_007600, FEN1, PHYPA_001070, PHYPA_001128 -> MutM-like, N-terminal, and 5-3 exonuclease
PHYPA_029327, PHYPA_028387, PHYPA_021134, PHYPA_012004, PHYPA_001070 -> MutM-like, N-terminal, and Flap endonuclease
PHYPA_028697, PHYPA_028698, PHYPA_027005, PHYPA_027090, PHYPA_026367, PHYPA_025186, PHYPA_022832, PHYPA_019919, PHYPA_019990, PHYPA_018083, PHYPA_018816, PHYPA_015185, PHYPA_011361, PHYPA_011411, PHYPA_011470, PHYPA_011689, PHYPA_009070, PHYPA_006368, PHYPA_004336, PHYPA_001018, PHYPA_001778 -> Double-strand break repair via nonhomologous end joining, and POLB-Dependent Long Patch Base Excision Repair
PHYPA_028698, PHYPA_027005, PHYPA_026367, PHYPA_022832, PHYPA_019919, PHYPA_019990, PHYPA_018083, PHYPA_018816, PHYPA_015185, PHYPA_009070, PHYPA_001778 -> Double-strand break repair via nonhomologous end joining, and APEX1-Independent Resolution of AP Sites via the Single Nucleotide Replacement Pathway
PHYPA_027005, PHYPA_022832, PHYPA_018083, PHYPA_018816, PHYPA_001778 -> DNA ligase IV complex, and Ku70:Ku80 complex
PHYPA_026367, PHYPA_019919, PHYPA_019990, PHYPA_015185, PHYPA_009070 -> APEX1-Independent Resolution of AP Sites via the Single Nucleotide Replacement Pathway
PHYPA_027090, PHYPA_011470, PHYPA_011689, PHYPA_006368, PHYPA_004336, PHYPA_001018 -> POLB-Dependent Long Patch Base Excision Repair
PHYPA_028935, PHYPA_028378, PHYPA_015797, PHYPA_010888, PHYPA_007953, PHYPA_003131 -> Single-stranded DNA helicase activity, and MutS2 and Smr-associated SH3 domain
PHYPA_029469, PHYPA_029164, PHYPA_028074, PHYPA_028103, PHYPA_023008, PHYPA_021747, PHYPA_021183, PHYPA_019755, PHYPA_019960, PHYPA_018400, PHYPA_017528, PHYPA_014941, PHYPA_013275, PHYPA_012936, PHYPA_011894, PHYPA_007149, PHYPA_007535, PHYPA_004700, PHYPA_000666, PHYPA_001171, PHYPA_014940, PHYPA_030877, PHYPA_010315, PHYPA_003191, PHYPA_006015, PHYPA_008943, PHYPA_002863 -> Fanconi Anemia Pathway, and COBRA, plant
PHYPA_029469, PHYPA_029164, PHYPA_028074, PHYPA_028103, PHYPA_023008, PHYPA_021747, PHYPA_021183, PHYPA_019960, PHYPA_018400, PHYPA_017528, PHYPA_013275, PHYPA_012936, PHYPA_011894, PHYPA_007149, PHYPA_007535, PHYPA_004700, PHYPA_000666, PHYPA_001171, PHYPA_030877, PHYPA_006015, PHYPA_008943, PHYPA_002863 -> Fanconi Anemia Pathway, and COBRA, plant
PHYPA_029164, PHYPA_028074, PHYPA_028103, PHYPA_023008, PHYPA_021183, PHYPA_019960, PHYPA_018400, PHYPA_017528, PHYPA_013275, PHYPA_012936, PHYPA_011894, PHYPA_007149, PHYPA_007535, PHYPA_004700, PHYPA_000666, PHYPA_006015, PHYPA_002863 -> Fanconi Anemia Pathway, and Ribosome-associated, YjgA
PHYPA_028074, PHYPA_028103, PHYPA_023008, PHYPA_021183, PHYPA_019960, PHYPA_017528, PHYPA_013275, PHYPA_012936, PHYPA_007149, PHYPA_004700, PHYPA_000666, PHYPA_006015 -> Fanconi Anemia Pathway
PHYPA_028103, PHYPA_023008, PHYPA_021183, PHYPA_017528, PHYPA_007149, PHYPA_004700 -> Nucleotide-excision repair factor 1 complex, and DNA polymerase binding
PHYPA_020850, PHYPA_011782, PHYPA_004672, PHYPA_014498, PHYPA_020223 -> Mixed, incl. Ribosomal S17, and Ribosomal protein S24e
PHYPA_019755, PHYPA_014941, PHYPA_014940, PHYPA_010315, PHYPA_003191 -> Nuclear transport factor 2
PHYPA_030708, PHYPA_030772, PHYPA_029432, PHYPA_028643, PHYPA_029012, PHYPA_029030, PHYPA_027700, PHYPA_027869, PHYPA_028177, PHYPA_026788, PHYPA_027006, PHYPA_027054, PHYPA_027313, PHYPA_024902, PHYPA_024974, PHYPA_025038, PHYPA_025102, PHYPA_025108, PHYPA_025226, PHYPA_025481, PHYPA_023637, PHYPA_024372, PHYPA_023368, PHYPA_021585, PHYPA_022564, PHYPA_019753, PHYPA_019907, PHYPA_018162, PHYPA_018217, PHYPA_018991, PHYPA_017369, PHYPA_016064, PHYPA_014889, PHYPA_014892, PHYPA_013776, PHYPA_013805, PHYPA_014342, PHYPA_012277, PHYPA_012515, PHYPA_011036, PHYPA_011385, PHYPA_011753, PHYPA_011815, PHYPA_011816, PHYPA_008421, PHYPA_008413, PHYPA_007908, PHYPA_005631, PHYPA_004337, PHYPA_005014, PHYPA_025799, PHYPA_022041, PHYPA_027899, PHYPA_030241, PHYPA_029534 -> Mixed, incl. Mitotic Telophase/Cytokinesis, and Protein sumoylation
PHYPA_030708, PHYPA_028643, PHYPA_029030, PHYPA_027869, PHYPA_028177, PHYPA_027313, PHYPA_024974, PHYPA_025038, PHYPA_025481, PHYPA_019753, PHYPA_019907, PHYPA_018162, PHYPA_018217, PHYPA_016064, PHYPA_014889, PHYPA_014892, PHYPA_013805, PHYPA_014342, PHYPA_011815, PHYPA_011816, PHYPA_008421, PHYPA_008413, PHYPA_005014, PHYPA_022041, PHYPA_027899, PHYPA_030241 -> Mitotic Telophase/Cytokinesis, and Smc5-Smc6 complex
PHYPA_029030, PHYPA_027869, PHYPA_025481, PHYPA_019753, PHYPA_018162, PHYPA_018217, PHYPA_016064, PHYPA_014889, PHYPA_013805, PHYPA_014342, PHYPA_011815, PHYPA_011816, PHYPA_008421, PHYPA_008413, PHYPA_005014, PHYPA_030241 -> Mitotic Telophase/Cytokinesis
PHYPA_029030, PHYPA_025481, PHYPA_019753, PHYPA_018162, PHYPA_016064, PHYPA_014889, PHYPA_013805, PHYPA_014342, PHYPA_011816, PHYPA_008413, PHYPA_005014 -> Mitotic Telophase/Cytokinesis
PHYPA_029030, PHYPA_025481, PHYPA_019753, PHYPA_016064, PHYPA_013805, PHYPA_005014 -> Mitotic Telophase/Cytokinesis
PHYPA_018162, PHYPA_014889, PHYPA_014342, PHYPA_011816, PHYPA_008413 -> Establishment of Sister Chromatid Cohesion
PHYPA_030708, PHYPA_028643, PHYPA_028177, PHYPA_027313, PHYPA_024974, PHYPA_025038, PHYPA_019907, PHYPA_014892, PHYPA_022041, PHYPA_027899 -> Smc5-Smc6 complex
PHYPA_030708, PHYPA_028643, PHYPA_028177, PHYPA_024974, PHYPA_014892 -> Smc5-Smc6 complex
PHYPA_030772, PHYPA_029432, PHYPA_029012, PHYPA_027700, PHYPA_026788, PHYPA_027054, PHYPA_024902, PHYPA_025102, PHYPA_025108, PHYPA_025226, PHYPA_023637, PHYPA_023368, PHYPA_021585, PHYPA_022564, PHYPA_018991, PHYPA_017369, PHYPA_013776, PHYPA_012277, PHYPA_012515, PHYPA_011385, PHYPA_011753, PHYPA_007908, PHYPA_004337, PHYPA_025799, PHYPA_029534 -> Mixed, incl. SUMOylation of transcription factors, and Protein desumoylation
PHYPA_030772, PHYPA_029432, PHYPA_029012, PHYPA_027700, PHYPA_027054, PHYPA_025108, PHYPA_023368, PHYPA_021585, PHYPA_022564, PHYPA_018991, PHYPA_012277, PHYPA_012515, PHYPA_011753, PHYPA_025799, PHYPA_029534 -> SUMOylation of transcription factors, and Protein desumoylation
PHYPA_030772, PHYPA_029432, PHYPA_027054, PHYPA_025108, PHYPA_022564, PHYPA_018991, PHYPA_012277, PHYPA_011753, PHYPA_025799, PHYPA_029534 -> SUMOylation of transcription factors, and SUMO activating enzyme complex
PHYPA_030772, PHYPA_029432, PHYPA_018991, PHYPA_011753, PHYPA_025799 -> SUMO activating enzyme complex, and SUMOylation of transcription factors
PHYPA_024902, PHYPA_025102, PHYPA_025226, PHYPA_023637, PHYPA_017369, PHYPA_013776, PHYPA_004337 -> tyrosyl-DNA phosphodiesterase activity, and DNA topoisomerase I
PHYPA_031267, PHYPA_024005, PHYPA_020778, PHYPA_020959, PHYPA_019152, PHYPA_019947, PHYPA_018558, PHYPA_015087, PHYPA_013746, PHYPA_013851, PHYPA_012839, PHYPA_011160, PHYPA_008992, PHYPA_005647, PHYPA_006712, PHYPA_003167, PHYPA_000017, PHYPA_000489, PHYPA_000576, PHYPA_020878, PHYPA_021605, PHYPA_020374 -> Uracil DNA N-glycosylase activity, and S1/P1 Nuclease
PHYPA_031267, PHYPA_024005, PHYPA_019947, PHYPA_018558, PHYPA_013746, PHYPA_012839, PHYPA_011160, PHYPA_008992, PHYPA_005647, PHYPA_006712, PHYPA_003167, PHYPA_000017, PHYPA_000489, PHYPA_000576, PHYPA_020878, PHYPA_021605 -> Uracil DNA N-glycosylase activity
PHYPA_031267, PHYPA_019947, PHYPA_018558, PHYPA_012839, PHYPA_011160, PHYPA_008992, PHYPA_006712, PHYPA_003167, PHYPA_000576, PHYPA_020878, PHYPA_021605 -> Uracil DNA N-glycosylase activity, and VPRBP/DCAF1 family
PHYPA_019947, PHYPA_006712, PHYPA_003167, PHYPA_000576, PHYPA_021605 -> VPRBP/DCAF1 family, and dGTP catabolic process
PHYPA_020778, PHYPA_020959, PHYPA_019152, PHYPA_013851, PHYPA_020374 -> S1/P1 Nuclease, and Coilin
